EMBL GEMs Psychrobacter urativorans R10 10B: Pyrimidine metabolism
Organism: Psychrobacter urativorans R10 10B
3 reactions and 1 gene.
The model file names no subsystems; reactions are grouped by the subsystem or pathway that their identifiers have in BiGG, VMH, KEGG or MetaCyc, so a group may be only a fragment of its pathway.

- CTP + H+ + H2O → Ammonium + UTP in the cytosol. DCTP deaminase (EC 3.5.4.13), encoded by WP_062533482.1.
- Cytidine + ITP → CMP + H+ + IDP in the cytosol. ITP:cytidine 5'-phosphotransferase (EC 2.7.1.48), no gene assigned.
- ITP + Uridine → H+ + IDP + UMP in the cytosol. Uridine kinase (ITP:Uridine) (EC 2.7.1.48), no gene assigned.